Glycolysis (PW528661)

Organism: Citrobacter youngae ATCC 29220
Category: Metabolic
Propagated by homology from PW294691

Description:
Glycolysis is a metabolic pathway consisting of ten reactions that convert glucose to pyruvate, releasing energy to form ATP and NADH. It occurs in two phases: the chemical priming phase and the energy-yielding phase. In the priming phase, D-glucose, which can be imported or derived from galactose metabolism, is phosphorylated to glucose-6-phosphate by a hexokinase-like enzyme, using ATP. This is then converted to fructose-6-phosphate, which is further phosphorylated to fructose-1,6-bisphosphate by 6-phosphofructokinase, also using ATP. Aldolase then splits fructose-1,6-bisphosphate into dihydroxyacetone phosphate and glyceraldehyde-3-phosphate, which can interconvert via triosephosphate isomerase. In the energy-yielding phase, glyceraldehyde-3-phosphate is converted to 1,3-bisphosphoglycerate by glyceraldehyde-3-phosphate dehydrogenase, producing NADH in the process. ATP is generated when 1,3-bisphosphoglycerate is converted to 3-phosphoglycerate. Further steps involve the conversion of 3-phosphoglycerate to 2-phosphoglycerate by phosphoglycerate mutase, followed by conversion to phosphoenolpyruvate by enolase. Finally, pyruvate kinase converts phosphoenolpyruvate to pyruvate, producing ATP in the process. Pyruvate then participates in further metabolic pathways, including pyruvate metabolism, tyrosine metabolism, and the synthesis of pantothenate and CoA.

Genes in the diagram:
CIT292_08151, crr, kdpB, pfkB, lsrF, rbsB, glmE, pyk

Compounds and other labels in the diagram:
1,3-bisphosphoglycerate; 2-Phosphoglyceric acid; 3-Phosphoglyceric acid; Acetyl-CoA; Adenosine diphosphate; Adenosine triphosphate; D-Glucose; D-Glyceraldehyde 3-phosphate; Dihydroxyacetone phosphate; Fructose 1,6-bisphosphate; Fructose 6-phosphate; Hydrogen Ion; NAD; NADH; Phosphate; Phosphoenol pyruvate; Pyruvate; Pyruvic acid; Water